Organism: Adlercreutzia equolifaciens DSM 19450, genome GCF_000478885.1 (Actinomycetota); 6 of 9 orthologous groups of one pathway present.

- SecA, Preprotein translocase subunit SecA (COG0653): AEQU_RS06585 (WP_022740148.1, 943 aa), AEQU_RS12265 (WP_022739528.1, 861 aa)
- SecE, Preprotein translocase subunit SecE (COG0690): AEQU_RS07375 (WP_022740304.1, 133 aa)
- SecY, Preprotein translocase subunit SecY (COG0201): AEQU_RS07480 (WP_022740321.1, 426 aa)
- Srp, Signal recognition particle GTPase Srp/Ffh (COG0541): AEQU_RS06480 (WP_022740128.1, 471 aa)
- FtsY, Signal recognition particle GTPase FtsY (COG0552): AEQU_RS12910 (WP_022740129.1, 496 aa)
- YidC, Membrane protein insertase Oxa1/YidC/SpoIIIJ (COG0706): AEQU_RS00010 (WP_022737989.1, 258 aa), AEQU_RS03350 (WP_022739517.1, 647 aa)
Not found in this genome: SecB (COG1952), SecG (COG1314), Oxa1 (COG1422)

Pathway or system: Sec pathway.
